Organism: Mycolicibacterium madagascariense. Proteins placed by automatic annotation (unreviewed entries).

Other members. Genes: MMAD_43880 (A0A7I7XLZ3)

Pathway: protein glycosylation (protein modification) in Mycolicibacterium madagascariense.
